L-valine biosynthesis in Alicyclobacillus vulcanalis

Class: Amino-acid biosynthesis. Proteins placed by automatic annotation (unreviewed entries).

Sub-pathway: L-valine from pyruvate
Step 1 of 4: acetolactate synthase (EC 2.2.1.6). Genes: SAMN05421799_101445 (A0A1N7KAY2), SAMN05421799_101444 (A0A1N7KB63)
  2 pyruvate + H(+) = (2S)-2-acetolactate + CO2 [RHEA:25249]
Step 2 of 4: ketol-acid reductoisomerase (NADP(+)) (EC 1.1.1.86); ketol-acid reductoisomerase [NAD(P)(+)] (EC 1.1.1.383). Genes: ilvC (SAMN05421799_101446, A0A1N7KB26)
  (2R)-2,3-dihydroxy-3-methylbutanoate + NADP(+) = (2S)-2-acetolactate + NADPH + H(+) [RHEA:22068]
  (2R,3R)-2,3-dihydroxy-3-methylpentanoate + NADP(+) = (S)-2-ethyl-2-hydroxy-3-oxobutanoate + NADPH + H(+) [RHEA:13493]
Step 3 of 4: dihydroxy-acid dehydratase (EC 4.2.1.9). Genes: ilvD (SAMN05421799_101443, A0A1N7KAQ7)
  (2R,3R)-2,3-dihydroxy-3-methylpentanoate = (S)-3-methyl-2-oxopentanoate + H2O [RHEA:27694]
  (2R)-2,3-dihydroxy-3-methylbutanoate = 3-methyl-2-oxobutanoate + H2O [RHEA:24809]
Step 4 of 4: branched-chain-amino-acid transaminase (EC 2.6.1.42). Genes: ilvE (SAMN05421799_101442, A0A1N7KB22)
  L-isoleucine + 2-oxoglutarate = (S)-3-methyl-2-oxopentanoate + L-glutamate [RHEA:24801]
  L-leucine + 2-oxoglutarate = 4-methyl-2-oxopentanoate + L-glutamate [RHEA:18321]
  L-valine + 2-oxoglutarate = 3-methyl-2-oxobutanoate + L-glutamate [RHEA:24813]
